One subsystem of EMBL GEMs Pseudonocardia asaccharolytica DSM 44247 NBRC 16224, a genome-scale metabolic model of Pseudonocardia asaccharolytica DSM 44247 NBRC 16224: 3 reactions and 3 genes.
The model file names no subsystems; reactions are grouped by the subsystem or pathway that their identifiers have in BiGG, VMH, KEGG or MetaCyc, so a group may be only a fragment of its pathway.

- H2O + Trans-2-Methylbut-2-enoyl-CoA <-> (S)-3-Hydroxy-2-methylbutyryl-CoA in the cytosol. 2 Methylprop 2 enoyl CoA  2 Methylbut 2 enoyl CoA (EC 4.2.1.17), encoded by WP_028929503.1.
- NAD+ + (S)-3-Hydroxy-2-methylbutyryl-CoA <-> H+ + NADH + 2-Methyl-3-acetoacetyl-CoA in the cytosol. 3 hydroxyacyl CoA dehydrogenase  2 Methylacetoacetyl CoA (EC 1.1.1.35), no gene assigned.
- CoA + 2-Methyl-3-acetoacetyl-CoA -> Acetyl-CoA + Propanoyl-CoA in the cytosol. 2-Methylacetyl-CoA thiolase (EC 2.3.1.9), encoded by WP_028928917.1 or WP_028928973.1.

Subsystem: Valine, leucine and isoleucine degradation